Psychrobacter_glaciei_A18_bc62__testmultiplegenomes_RAST_fbamodel_SEED_model (TheMEMOLab/SalmonMicrobialGenomeAtlas_SMGA): Pentose phosphate pathway
Organism: Psychrobacter glaciei
8 reactions and 7 genes.
The model file names no subsystems; reactions are grouped by the subsystem or pathway that their identifiers have in BiGG, VMH, KEGG or MetaCyc, so a group may be only a fragment of its pathway.

1. sedoheptulose 7 phosphate D glyceraldehyde 3 phosphate glyceronetransferase, EC 2.2.1.2
   Glyceraldehyde3-phosphate + Sedoheptulose7-phosphate ⇌ D-fructose-6-phosphate + D-Erythrose4-phosphate  (cytosol_0)
   Genes: Psychrobacter_glaciei_A18_bc62__testmultiplegenomes.RAST.CDS.1329

2. Sedoheptulose 7 phosphate D glyceraldehyde 3 phosphate glycolaldehyde transferase, EC 2.2.1.1
   Glyceraldehyde3-phosphate + Sedoheptulose7-phosphate ⇌ ribose-5-phosphate + D-Xylulose5-phosphate  (cytosol_0)
   Genes: Psychrobacter_glaciei_A18_bc62__testmultiplegenomes.RAST.CDS.464

3. D ribose 5 phosphate aldose ketose isomerase, EC 5.3.1.6
   ribose-5-phosphate ⇌ D-Ribulose5-phosphate  (cytosol_0)
   Genes: Psychrobacter_glaciei_A18_bc62__testmultiplegenomes.RAST.CDS.979

4. D-Ribulose-5-phosphate 3-epimerase, EC 5.1.3.1
   D-Ribulose5-phosphate ⇌ D-Xylulose5-phosphate  (cytosol_0)
   Genes: Psychrobacter_glaciei_A18_bc62__testmultiplegenomes.RAST.CDS.289

5. ATP D ribose 5 phosphate diphosphotransferase, EC 2.7.6.1
   ATP + ribose-5-phosphate ⇌ AMP + H+ + PRPP  (cytosol_0)
   Genes: Psychrobacter_glaciei_A18_bc62__testmultiplegenomes.RAST.CDS.2483

6. ATP:D-ribose 5-phosphotransferase, EC 2.7.1.15
   ATP + D-Ribose → ADP + H+ + ribose-5-phosphate  (cytosol_0)
   Genes: Psychrobacter_glaciei_A18_bc62__testmultiplegenomes.RAST.CDS.65

7. Deoxyribokinase, EC 2.7.1.15
   ADP + H+ + deoxyribose-5-phosphate ⇌ ATP + Thyminose  (cytosol_0)
   Genes: Psychrobacter_glaciei_A18_bc62__testmultiplegenomes.RAST.CDS.65

8. D-Glucono-1,5-lactone lactonohydrolase, EC 3.1.1.17
   H2O + Gluconolactone → H+ + GLCN  (cytosol_0)
   Genes: Psychrobacter_glaciei_A18_bc62__testmultiplegenomes.RAST.CDS.1218